Glycogen biosynthesis in Hyalella azteca

Class: Glycan biosynthesis. Proteins placed by automatic annotation (unreviewed entries).

Member: UTP--glucose-1-phosphate uridylyltransferase (EC 2.7.7.9). Genes: LOC108682843 (A0A8B7PMZ8)
  alpha-D-glucose 1-phosphate + UTP + H(+) = UDP-alpha-D-glucose + diphosphate [RHEA:19889]
